L-proline biosynthesis in Chitinophaga tropicalis

Class: Amino-acid biosynthesis. Proteins placed by automatic annotation (unreviewed entries).

Sub-pathway: L-glutamate 5-semialdehyde from L-glutamate
Step 2 of 2: glutamate-5-semialdehyde dehydrogenase (EC 1.2.1.41). Genes: proA (GO493_20770, A0A7K1U8K7)
  L-glutamate 5-semialdehyde + phosphate + NADP(+) = L-glutamyl 5-phosphate + NADPH + H(+) [RHEA:19541]

Sub-pathway: L-proline from L-glutamate 5-semialdehyde
Step 1 of 1: pyrroline-5-carboxylate reductase (EC 1.5.1.2). Genes: proC (GO493_02160, A0A7K1TY71)
  L-proline + NAD(+) = (S)-1-pyrroline-5-carboxylate + NADH + 2 H(+) [RHEA:14105]
  L-proline + NADP(+) = (S)-1-pyrroline-5-carboxylate + NADPH + 2 H(+) [RHEA:14109]

Not placed at a step:
Other members. Genes: rocD (GO493_23385, A0A7K1UA32)
